# Chromatin organisation > histone chaperone activities > histone chaperone (NRP)

Organism: Dioscorea dumetorum
Source: MapMan bin assignment (PLAZA 5.0)

Genes assigned to this bin (2):
- DDU049G0133
- DDU049G0046

Identifier: 12.2.7
Parent bin: Chromatin organisation > histone chaperone activities
